Carbon fixation pathways in prokaryotes - Sulfurimonas sp. CVO
KEGG pathway sulc00720
Organism: Sulfurimonas sp. CVO (Prokaryotes > Bacteria > Campylobacterota > Sulfurimonas)
Projected from a reference pathway through KEGG orthologs, so not all of it need apply to this organism.
Class: Metabolism > Energy metabolism

[Phosphate acetyltransferase-acetate kinase pathway, acetyl-CoA => acetate (module M00579, complete in this genome)]
Step 1: Acetyl-CoA <=> Acetyl phosphate. Acetyl-CoA + Orthophosphate <=> CoA + Acetyl phosphate (R00230, EC 2.3.1.8). Catalysed by phosphate acetyltransferase: CVO_09190.
Step 2: Acetyl phosphate <=> Acetate. ATP + Acetate <=> ADP + Acetyl phosphate (R00315, EC 2.7.2.1). Catalysed by acetate kinase: CVO_09195.

[Reductive citrate cycle (Arnon-Buchanan cycle) (module M00173, partly present)]
Step 1: Acetyl-CoA => Pyruvate. 2 Reduced ferredoxin + Acetyl-CoA + CO2 + 2 H+ <=> 2 Oxidized ferredoxin + Pyruvate + CoA (R01196, EC 1.2.7.1, 1.2.7.11). Catalysed by pyruvate ferredoxin oxidoreductase alpha subunit: CVO_00640; pyruvate ferredoxin oxidoreductase beta subunit: CVO_00645; pyruvate ferredoxin oxidoreductase delta subunit: CVO_00635; 2-oxoglutarate/2-oxoacid ferredoxin oxidoreductase subunit alpha: CVO_04585; 2-oxoglutarate/2-oxoacid ferredoxin oxidoreductase subunit beta: CVO_04580. Alternatively: Pyruvate + CoA + Oxidized flavodoxin <=> Acetyl-CoA + CO2 + Reduced flavodoxin (R10866, EC 1.2.8.1). Catalysed by pyruvate synthase (flavodoxin) subunit A: CVO_00640; pyruvate synthase (flavodoxin) subunit B: CVO_00645; pyruvate synthase (flavodoxin) subunit C: CVO_00630; pyruvate synthase (flavodoxin) subunit D: CVO_00635.
Step 2: Pyruvate => Phosphoenolpyruvate. ATP + Pyruvate + H2O <=> AMP + Phosphoenolpyruvate + Orthophosphate (R00199, EC 2.7.9.2). Catalysed by pyruvate, water dikinase: CVO_09220.
Step 3: Phosphoenolpyruvate => Oxaloacetate. Reaction R00345. No gene is listed for this step.
- Alternative to steps 2-3: Pyruvate => Oxaloacetate. ATP + Pyruvate + HCO3- <=> ADP + Orthophosphate + Oxaloacetate (R00344, EC 6.4.1.1). Catalysed by pyruvate carboxylase subunit B: CVO_03670.
Step 4: Oxaloacetate => (S)-Malate. (S)-Malate + NAD+ <=> Oxaloacetate + NADH + H+ (R00342, EC 1.1.1.37). Catalysed by malate dehydrogenase: mdh (CVO_04610).
Step 5: (S)-Malate <=> Fumarate. (S)-Malate <=> Fumarate + H2O (R01082, EC 4.2.1.2). Catalysed by fumarate hydratase, class II: fumC (CVO_04605).
Step 6: Fumarate <=> Succinate. Quinone + Succinate <=> Hydroquinone + Fumarate (R02164, EC 1.3.5.1). Catalysed by succinate dehydrogenase flavoprotein subunit: sdhA (CVO_04010), CVO_09330; succinate dehydrogenase iron-sulfur subunit: CVO_04005; succinate dehydrogenase cytochrome b subunit: CVO_04000.
Step 7: Succinate => Succinyl-CoA. ATP + Succinate + CoA <=> ADP + Orthophosphate + Succinyl-CoA (R00405, EC 6.2.1.5). Catalysed by succinyl-CoA synthetase alpha subunit: sucD (CVO_04595); succinyl-CoA synthetase beta subunit: CVO_04600.
Step 8: Succinyl-CoA => 2-Oxoglutarate. 2 Reduced ferredoxin + Succinyl-CoA + CO2 + 2 H+ <=> 2 Oxidized ferredoxin + 2-Oxoglutarate + CoA (R01197, EC 1.2.7.11, 1.2.7.3). Catalysed by 2-oxoglutarate/2-oxoacid ferredoxin oxidoreductase subunit alpha: CVO_04585; 2-oxoglutarate/2-oxoacid ferredoxin oxidoreductase subunit beta: CVO_04580; 2-oxoglutarate ferredoxin oxidoreductase subunit delta: CVO_04590; 2-oxoglutarate ferredoxin oxidoreductase subunit gamma: oorC (CVO_04575).
Step 9: 2-Oxoglutarate => Isocitrate. Isocitrate + NADP+ <=> 2-Oxoglutarate + CO2 + NADPH + H+ (R00267, EC 1.1.1.42). Catalysed by isocitrate dehydrogenase: CVO_04615.
Step 10: Isocitrate => cis-Aconitate. Isocitrate <=> cis-Aconitate + H2O (R01900, EC 4.2.1.3). Catalysed by aconitate hydratase 2 / 2-methylisocitrate dehydratase: acnB (CVO_04645).
Step 11: cis-Aconitate => Citrate. Citrate <=> cis-Aconitate + H2O (R01325, EC 4.2.1.3). Catalysed by aconitate hydratase 2 / 2-methylisocitrate dehydratase: acnB.
Step 12: Citrate => (3S)-Citryl-CoA. Reaction R01322. No gene is listed for this step.
Step 13: (3S)-Citryl-CoA => Oxaloacetate + Acetyl-CoA. Reaction R00354. No gene is listed for this step.
- Alternative to steps 12-13: Citrate => Acetyl-CoA. ATP + Citrate + CoA <=> ADP + Orthophosphate + Acetyl-CoA + Oxaloacetate (R00352, EC 2.3.3.8). Catalysed by ATP-citrate lyase alpha-subunit: CVO_07030; ATP-citrate lyase beta-subunit: CVO_07035.

[Further reactions]
- Acetyl-CoA => Malonyl-CoA. ATP + Acetyl-CoA + HCO3- <=> ADP + Orthophosphate + Malonyl-CoA (R00742, EC 6.4.1.2). Catalysed by acetyl-CoA carboxylase carboxyl transferase subunit alpha: accA (CVO_02085); acetyl-CoA carboxylase carboxyl transferase subunit beta: CVO_04980.
- CO2 => Formate. Formate + NADP+ <=> CO2 + NADPH + H+ (R00134, EC 1.17.1.10). Catalysed by formate dehydrogenase (NADP+) beta subunit: CVO_01175.
- 10-Formyltetrahydrofolate => 5,10-Methenyltetrahydrofolate. 5,10-Methenyltetrahydrofolate + H2O <=> 10-Formyltetrahydrofolate + H+ (R01655, EC 3.5.4.9). Catalysed by methylenetetrahydrofolate dehydrogenase (NADP+) / methenyltetrahydrofolate cyclohydrolase: folD (CVO_04290).
- 5,10-Methenyltetrahydrofolate => 5,10-Methylenetetrahydrofolate. 5,10-Methylenetetrahydrofolate + NADP+ <=> 5,10-Methenyltetrahydrofolate + NADPH (R01220, EC 1.5.1.5). Catalysed by methylenetetrahydrofolate dehydrogenase (NADP+) / methenyltetrahydrofolate cyclohydrolase: folD.
- Acetate => Acetyl-CoA. ATP + Acetate + CoA <=> AMP + Diphosphate + Acetyl-CoA (R00235, EC 6.2.1.1). Catalysed by acetyl-CoA synthetase: acs (CVO_02755), acsA (CVO_04200).

[Modules complete in this genome]
- Phosphate acetyltransferase-acetate kinase pathway, acetyl-CoA => acetate (M00579)
